# Lipid metabolism > lipid degradation > phospholipase activities

Organism: Eucalyptus grandis
Source: MapMan bin assignment (PLAZA 5.0)

Lipid metabolism > lipid degradation > phospholipase activities > phospholipase A1 activities (21):
LOC104449804 LOC104446880 Eucgr.D00522 LOC104446339 LOC104440751 LOC104441360 LOC104421507 LOC104426618 LOC104446884 LOC104456712 Eucgr.E02691 LOC104446338 LOC104441950 LOC104443638 LOC104441366 LOC104444992 Eucgr.A01841 Eucgr.E02687 LOC104442622 LOC104442170 LOC104456137

Lipid metabolism > lipid degradation > phospholipase activities > phospholipase A2 activities (45):
LOC104418583, LOC104451152, LOC104429951, LOC104447749, LOC104451088, LOC104447923, Eucgr.F00787, LOC104429956, LOC104454210, Eucgr.F00261, Eucgr.F00256, LOC104441243, LOC104436234, LOC104449342, Eucgr.C00515, LOC104451079, Eucgr.F00013, LOC104447921, LOC104449341, LOC104436512, LOC104418600, Eucgr.C00294, LOC104451083, LOC104456997, LOC104451161,
LOC104436212, Eucgr.F00016, Eucgr.L02698, LOC104455056, Eucgr.F00264, LOC104451156, LOC104418582, LOC104443284, LOC104451160, LOC104448269, Eucgr.F00263, LOC104420453, LOC104418598, LOC104445728, LOC104421794, LOC104455003, Eucgr.C00463, LOC104451078, Eucgr.F00010, Eucgr.F00262

Lipid metabolism > lipid degradation > phospholipase activities > phospholipase C activities (9):
- Eucgr.L01504
- Eucgr.L01820
- LOC104416751 (non-specific phospholipase C6)
- LOC104421465 (non-specific phospholipase C2)
- LOC104421467 (non-specific phospholipase C2)
- LOC104426151 (non-specific phospholipase C6)
- LOC104432652 (non-specific phospholipase C1)
- LOC104441257 (non-specific phospholipase C3)
- LOC104444546 (non-specific phospholipase C3)

Lipid metabolism > lipid degradation > phospholipase activities > phospholipase D activities (13):
- Eucgr.G00554
- Eucgr.H03262
- LOC104415179 (phospholipase D zeta 1)
- LOC104419611 (phospholipase D delta)
- LOC104419612 (phospholipase D delta)
- LOC104423030 (phospholipase D alpha 4)
- LOC104437037 (phospholipase D alpha 1)
- LOC104438541 (phospholipase D alpha 1)
- LOC104441809 (phospholipase D beta 1)
- LOC104446257 (phospholipase D gamma 1)
- LOC104450435 (phospholipase D delta)
- LOC104450554 (phospholipase D alpha 1)
- LOC104454921 (phospholipase D delta)

Identifier: 5.7.2
Parent bin: Lipid metabolism > lipid degradation
Child terms with annotated genes: Lipid metabolism > lipid degradation > phospholipase activities > phospholipase A1 activities (21); Lipid metabolism > lipid degradation > phospholipase activities > phospholipase A2 activities (45); Lipid metabolism > lipid degradation > phospholipase activities > phospholipase C activities (9); Lipid metabolism > lipid degradation > phospholipase activities > phospholipase D activities (13)
